# LOC103834988 targets

Organism: Brassica rapa
Source: PlantRegMap

Genes with the motif in their promoter (1188):
LOC103848076 LOC103832149 LOC103875460 LOC103846464 LOC103836844 LOC103833554 LOC103838043 LOC103861074 LOC103862038 LOC103834389 LOC103829585 LOC103832925 LOC103834272 LOC103867594 LOC103868600 LOC103867552 LOC103850424 LOC103864868 LOC103841699 LOC103859634 LOC103856497 LOC103867816 LOC103875152 LOC103865655 LOC103847344
LOC103849869 LOC103868353 LOC103870097 LOC103851587 LOC103856193 LOC103847640 LOC103853534 LOC103831083 LOC103861549 LOC103852030 LOC103850998 LOC103840001 LOC103869681 LOC103840143 LOC103840636 LOC103864733 TRNAP-UGG LOC103853826 LOC103849193 LOC103836408 LOC103869991 LOC103829910 LOC103850055 LOC103847323 LOC103869994
LOC103838353 LOC103858372 LOC103849820 LOC103863478 LOC103856953 LOC103832825 LOC103849465 LOC103835694 LOC103850374 LOC103829312 LOC103854640 LOC103855886 LOC103873598 LOC103841039 LOC103827905 LOC103840977 LOC103869734 LOC103830356 LOC103859404 LOC103849148 LOC103856190 LOC103844614 LOC103830511 LOC103831113 LOC103872950
LOC103833440 LOC103858390 LOC103856873 LOC103856121 LOC103870051 LOC103863143 LOC103863263 LOC103831208 LOC103845801 LOC103830458 LOC103841422 LOC103870721 LOC103864752 LOC103841323 LOC103836009 LOC103869596 LOC103856976 LOC103836327 LOC103855173 LOC103874059 LOC103865368 LOC103852093 LOC103833971 LOC103870539 LOC103872723
LOC103862834 LOC103860221 LOC103852464 LOC103828363 LOC103845662 LOC103858640 LOC103843195 LOC103855657 LOC103834932 LOC103860837 LOC103833271 LOC103845670 LOC103859884 LOC103832905 LOC103849100 LOC103866223 LOC103835408 LOC103867551 LOC103869585 LOC103844332 LOC103832170 LOC103845345 LOC103859805 LOC103852476 LOC103829467
LOC103850530 LOC103874174 LOC103828459 LOC103850104 LOC103863435 LOC103848552 LOC103845249 LOC103831698 LOC103856310 LOC103871583 LOC103830718 LOC103853773 LOC103850166 LOC103850876 LOC103844302 LOC103857477 LOC103861096 LOC103834461 LOC103857669 LOC103870702 LOC103832527 LOC103839473 LOC103832473 LOC103852627 LOC103873663
LOC103834450 LOC103860229 LOC103872389 LOC103837325 LOC103870130 LOC103847516 LOC103870016 LOC103862506 LOC103848002 LOC103829349 LOC103868005 LOC103850259 LOC103833279 LOC103840146 LOC103865604 LOC103846395 LOC103860487 LOC103852723 LOC103832893 LOC103872450 LOC103869921 LOC103869621 LOC103840058 LOC103834914 LOC103866464
LOC103857694 LOC103841927 LOC103838296 LOC103847623 LOC103864234 LOC103858793 LOC103850780 LOC103862036 LOC103874171 LOC103862913 LOC103836532 LOC103853793 LOC103860178 LOC103875153 LOC103844011 LOC103833221 LOC103869877 LOC103840482 LOC103842479 LOC103863812 LOC103869613 LOC103841797 LOC103829669 LOC103867065 LOC103842854
LOC103851036 LOC103838925 LOC103841313 LOC103831688 LOC103832489 LOC103841626 LOC103840276 LOC103873652 LOC103840277 LOC103874249 LOC103873441 LOC103829704 LOC103857256 LOC103851581 LOC103829102 LOC103872603 LOC103852058 TRNAC-GCA LOC103832847 LOC103834451 TRNAA-CGC LOC103871570 LOC103831358 LOC103855300 LOC103873284
LOC103855399 LOC103861805 LOC103855942 LOC103860667 LOC103841788 LOC103846063 LOC103832921 LOC103845377 LOC103869561 LOC103861144 LOC103860925 LOC103839251 LOC103867445 LOC103865915 LOC103828260 TRNAV-AAC LOC103839512 LOC103872903 LOC103848233 LOC103857889 LOC103830239 LOC103857945 LOC103872780 LOC103846433 LOC103839888
LOC103866622 LOC103838046 LOC103868191 LOC103853746 LOC103831342 LOC103848028 LOC103864460 LOC103873686 LOC103832384 LOC103830550 LOC103868675 LOC103850586 LOC103856210 LOC103838252 LOC103828290 LOC103870588 LOC103862684 LOC103838495 LOC103851471 LOC103872235 LOC103872590 LOC103849487 LOC103868618 LOC103845826 LOC103841489
LOC103847449 LOC103871841 LOC103846374 LOC103847310 LOC103841284 LOC103848580 LOC103847133 LOC103857586 LOC103871842 LOC103837443 LOC103860079 LOC103854600 LOC103870068 LOC103866385 LOC103846787 LOC103850302 LOC103853570 LOC103832811 LOC103840480 LOC103872936 LOC103846908 LOC103870738 LOC103842559 LOC103843643 LOC103833820
LOC103847258 LOC103846531 LOC103840065 LOC103845238 LOC103859904 LOC103851376 LOC103843401 LOC103835846 LOC103829166 LOC103855603 LOC103866330 LOC103842528 LOC103832876 LOC103828347 LOC103855358 LOC103853861 LOC103867086 LOC103828139 LOC103829442 LOC103847632 LOC103832677 LOC103847427 LOC103866271 LOC103860355 TRNAT-UGU
LOC103861044 LOC103865147 LOC103852528 LOC103848920 LOC103865644 LOC103858179 LOC103854662 LOC103862168 LOC103849402 LOC103832656 LOC103852501 LOC103845030 MIR171B LOC103841641 LOC103829122 LOC103838256 LOC103857769 LOC103835244 LOC103859932 LOC103841553 LOC103847799 LOC103831216 LOC103859735 LOC103875073 LOC103843593
LOC103870278 LOC103870543 LOC103832066 LOC103852345 LOC103836770 LOC103859256 LOC103862077 LOC103873737 LOC103854256 LOC103835897 LOC103869595 LOC103869226 LOC103832889 LOC103871364 LOC103848729 LOC103843031 LOC103856793 LOC103829100 LOC103860250 LOC103873038 LOC103829802 LOC103839276 LOC103859832 LOC103868847 LOC103854803
LOC103852308 LOC103840662 LOC103874342 LOC103855196 LOC103857668 LOC103853306 LOC103847574 LOC103863801 LOC103848032 LOC103859503 LOC103853358 LOC103834733 LOC103864531 LOC103864935 LOC103859989 LOC103859600 LOC103861515 LOC103840811 LOC103863715 LOC103849488 LOC103831699 LOC103861751 LOC103862504 LOC103840459 LOC103870980
LOC103859454 LOC103867949 LOC103859819 LOC103831257 LOC103854641 LOC103852057 LOC103832491 LOC103873428 LOC103859062 LOC103864241 LOC103846456 LOC103851899 LOC103835627 LOC103838240 LOC103858123 LOC103843591 LOC103829900 LOC103872152 LOC103859548 LOC103866454 LOC103844363 LOC103842584 LOC103838638 LOC103831193 LOC103846335
LOC103848099 LOC103867056 LOC103872186 LOC103872498 LOC103859144 LOC103862764 LOC103837492 LOC103844499 LOC103869258 LOC103846047 LOC103841316 LOC103861048 LOC103864296 LOC103850511 LOC103855286 LOC103838649 LOC103864666 LOC103869363 LOC103872076 LOC103869275 LOC103848967 LOC103859197 LOC103863694 TRNAS-CGA LOC103853856
LOC103867350 LOC103846883 LOC103849078 TRNAL-CAG LOC103853903 LOC103829173 LOC103863422 LOC103873853 LOC103844810 LOC103843634 LOC103856155 LOC103873251 LOC103867628 LOC103846309 LOC103858169 LOC103839339 LOC103832099 LOC103846526 LOC103863800 LOC103829056 LOC103872390 LOC103830209 LOC103838238 LOC103872629 LOC103860089
LOC103844694 LOC103872596 LOC103839493 LOC103845588 LOC103850284 LOC103843452 LOC103829165 LOC103867713 LOC103858318 LOC103867598 LOC103864573 LOC103842474 LOC103844778 LOC103859542 LOC103867194 LOC103844281 LOC103862243 LOC103863061 LOC103855123 LOC103840012 LOC103868169 LOC103839973 LOC103849539 LOC103832089 LOC103842968
LOC103835910 LOC103846301 LOC103829864 LOC103836162 LOC103837066 LOC103858255 LOC103871217 TRNAN-GUU LOC103850732 LOC103832061 LOC103832427 LOC103835767 LOC103834587 LOC103874117 LOC103837849 LOC103833095 LOC103854327 LOC103869814 LOC103832418 LOC103858067 LOC103847762 LOC103871609 LOC103836661 LOC103846909 LOC103848541
LOC103859433 LOC103870596 LOC103863206 LOC103846352 LOC103849817 LOC103870981 LOC103866860 LOC103849686 LOC103845084 LOC103875002 LOC103865606 LOC103873818 LOC103850842 LOC103840489 LOC103866764 LOC103846300 LOC103838549 LOC103865768 LOC103842991 LOC103859807 LOC103840533 LOC103868090 LOC103874613 LOC103833439 LOC103863094
LOC103852791 LOC103830681 LOC103852241 LOC103871915 LOC103832212 LOC103865747 TRNAL-CAA LOC103869924 LOC103874645 LOC103865321 LOC103861261 LOC103841408 LOC103829354 LOC103870696 LOC103872769 LOC103852159 LOC103875454 LOC103841155 LOC103874641 LOC103872078 LOC103839698 LOC103872374 LOC103828982 LOC103834702 LOC103829152
LOC103859901 LOC103868597 LOC103872662 LOC103837809 LOC103846299 LOC103832954 LOC103849300 LOC103863401 LOC103835571 LOC103833534 LOC103828629 LOC103857308 LOC103837827 LOC103845234 LOC103859412 LOC103862994 LOC103867824 LOC103861268 LOC103828032 LOC103871660 LOC103872770 LOC103843327 LOC103864316 LOC103850684 LOC103856460
LOC103827961 LOC103829389 LOC103827626 LOC103875210 LOC103846109 LOC103849665 LOC103853229 LOC103829927 LOC103867922 LOC103858752 LOC103837442 LOC103866197 LOC103867591 LOC103872542 LOC103864596 LOC103871770 LOC103834113 LOC103838257 LOC103858915 LOC103858312 LOC103831734 LOC103842890 LOC103842312 LOC103858288 LOC103867698
LOC103865748 LOC103866257 LOC103874500 LOC103837512 LOC103830392 LOC103834529 LOC103834954 LOC103830739 LOC103845577 LOC103873483 LOC103842055 LOC103869701 LOC103853528 LOC103855159 LOC103846846 LOC103830853 LOC103874237 LOC103860198 LOC103870003 LOC103843233 LOC103853452 LOC103829347 LOC103848591 LOC103846142 LOC103866534
LOC103874663 LOC103863431 LOC103831346 LOC103862403 LOC103872670 LOC103834680 LOC103838248 LOC103865164 LOC103834250 LOC103830856 LOC103854362 LOC103862026 LOC103869841 LOC103855633 LOC103873562 LOC103869499 LOC103828578 LOC103834999 LOC103836847 LOC103872588 LOC103858243 LOC103829487 LOC103864764 LOC103849793 LOC103834668
LOC103846208 LOC103846813 LOC103862505 LOC103838239 LOC103851611 LOC103861516 LOC103830635 LOC103840999 LOC103839232 LOC103857579 LOC103869323 LOC103829937 LOC103865938 LOC103835919 LOC103851764 LOC103834332 LOC103857953 LOC103847145 LOC103829366 LOC103855760 LOC103851740 LOC103872280 LOC103847901 LOC103844853 LOC103865898
LOC103871029 LOC103875307 LOC103853101 LOC103861143 LOC103830325 LOC103850974 LOC103844035 LOC103834632 LOC103850815 LOC103842822 LOC103866889 LOC103870977 LOC103856478 LOC103836757 LOC103859502 LOC103866637 LOC103834336 LOC103848178 LOC103841859 LOC103846160 LOC103856410 LOC103847461 LOC103852626 LOC103843071 LOC103851411
LOC103839507 LOC103863797 LOC103867596 LOC103830548 LOC103846099 LOC103828822 LOC103868759 LOC103855126 LOC103866821 LOC103862059 LOC103860657 LOC103870605 LOC103855265 LOC103829006 LOC103859607 LOC103866434 LOC103845440 LOC103856869 LOC103827814 LOC103852683 LOC103863154 LOC103827976 LOC103828149 LOC103865217 LOC103843732
LOC103867860 LOC103849738 LOC103851114 LOC103828491 LOC103848175 LOC103853346 LOC103865001 LOC103833893 LOC103834099 LOC103839027 LOC103841145 LOC103828289 LOC103827741 LOC103836609 LOC103856272 LOC103829943 LOC103874816 LOC103871276 LOC103866000 LOC103865756 LOC103835909 LOC103847637 LOC103830273 LOC103861721 LOC103842643
LOC103845044 LOC103858834 LOC103869806 LOC103845962 LOC103845859 LOC103835877 LOC103846730 LOC103856016 LOC103869776 LOC103850003 LOC103858170 LOC103839641 LOC103841540 LOC103843439 LOC103843378 LOC103866994 LOC103872597 LOC103847308 LOC103874494 LOC103832429 LOC103850268 LOC103843651 LOC103828458 LOC103874652 LOC103856438
LOC103858247 LOC103835425 LOC103848914 LOC103835899 LOC103829882 LOC103872386 LOC103853287 LOC103833453 LOC103870273 LOC103847129 LOC103828668 LOC103850781 LOC103852166 LOC103862542 LOC103836292 LOC103862226 LOC103857190 LOC103871809 LOC103829421 LOC103854545 LOC103870329 TRNAS-AGA LOC103836512 LOC103872666 LOC103874561
LOC103866228 LOC103838629 LOC103839717 LOC103844976 LOC103839293 LOC103859453 LOC103840017 LOC103833792 LOC103840883 LOC103873711 LOC103847457 LOC103828145 LOC103870893 LOC103858698 LOC103843459 LOC103862180 LOC103835988 LOC103869277 LOC103871768 LOC103874677 LOC103833865 LOC103839757 LOC103856614 LOC103832563 LOC103853859
LOC103831299 LOC103867312 LOC103871608 LOC103832160 LOC103851000 LOC103834613 LOC103846338 LOC103834241 LOC103841081 LOC103833846 LOC103839946 LOC103841013 LOC103858053 LOC103843252 LOC103867084 LOC103850598 LOC103834762 LOC103835092 LOC103858108 LOC103835990 LOC103865931 LOC103859323 LOC103838709 LOC103854230 LOC103830726
LOC103864431 LOC103874579 LOC103859552 LOC103827539 LOC103830738 LOC103834571 LOC103841233 LOC103870004 LOC103851230 LOC103836706 LOC103851039 LOC103831963 LOC103852116 LOC103833361 LOC103862733 LOC103838406 LOC103852463 LOC103858938 LOC103835693 LOC103851520 LOC103873275 LOC103842609 LOC103871363 LOC103837789 LOC103839150
LOC103832691 LOC103862102 LOC103863384 LOC103836514 LOC103852214 LOC103870219 LOC103842551 LOC103847313 LOC103854330 LOC103865953 LOC103848652 LOC103863373 LOC103853310 LOC103874519 LOC103844840 LOC103834183 TRNAI-UAU LOC103875136 LOC103871546 LOC103868020 LOC103838957 LOC103836086 LOC103863667 LOC103868139 LOC103860434
LOC103872238 LOC103842583 LOC103865333 LOC103862704 LOC103839514 LOC103845099 LOC103860836 LOC103865046 LOC103858082 LOC103836919 LOC103856609 LOC103850181 LOC103829515 LOC103868617 LOC103851352 LOC103861720 LOC103831654 LOC103871061 LOC103827625 LOC103845582 LOC103871868 LOC103829142 LOC103849118 LOC103837664 LOC103871030
LOC103851741 LOC103829580 LOC103829409 LOC103846550 LOC103835422 LOC103829643 LOC103828609 LOC103828152 LOC103851071 LOC103844993 LOC103848735 LOC103832618 LOC103858246 LOC103856553 LOC103840994 LOC103831948 LOC103844502 LOC103852680 LOC103850492 LOC103859885 LOC103853364 LOC103857401 LOC103845233 LOC103828087 LOC103860014
LOC103852211 LOC103849620 LOC103858416 LOC103864939 LOC103847430 LOC103860965 LOC103872048 LOC103834325 LOC103832531 LOC103871971 TRNAG-CCC LOC103844577 LOC103866615 LOC103872447 LOC103832838 LOC103850002 LOC103830075 LOC103850568 LOC103839822 LOC103870693 LOC103841286 LOC103842797 LOC103836784 LOC103856631 LOC103832474
LOC103834172 LOC103874303 LOC103873768 LOC103859195 LOC103859442 LOC103846860 LOC103828828 LOC103869425 LOC103842896 LOC103872516 LOC103871218 LOC103828321 LOC103850919 LOC103868762 LOC103868015 LOC103838038 LOC103840516 LOC103865513 LOC103833583 LOC103831833 LOC103853470 LOC103850097 LOC103840921 LOC103855124 LOC103853504
LOC103863148 LOC103857349 LOC103859379 LOC103871796 LOC103830278 LOC103848088 LOC103847644 LOC103829407 LOC103844424 LOC103873003 LOC103842707 LOC103844092 LOC103853908 LOC103864221 LOC103852593 LOC103866521 LOC103829424 LOC103869690 LOC103847821 LOC103845821 LOC103874347 LOC103842454 LOC103842448 LOC103868111 LOC103868179
LOC103832836 LOC103871503 LOC103870163 LOC103852773 LOC103874813 LOC103840667 LOC103866232 LOC103863161 LOC103827662 LOC103859969 LOC103853021 LOC103869405 LOC103834156 LOC103844643 LOC103832810 LOC103838581 LOC103853060 LOC103844221 LOC103865479 LOC103834519 LOC103855170 LOC103855766 LOC103833900 LOC103837444 LOC103830352
LOC103834385 LOC103847914 LOC103858265 LOC103839301 LOC103848406 LOC103833265 LOC103846642 LOC103857392 LOC103855759 LOC103853529 LOC103838368 LOC103843537 LOC103854015 LOC103863327 LOC103831282 LOC103845967 LOC103866721 LOC103852636 LOC103845981 LOC103853938 LOC103870732 LOC103833083 LOC103858842 LOC103866745 LOC103873211
LOC103853406 LOC103853326 LOC103863879 LOC103864162 LOC103866923 LOC103838837 LOC103869159 LOC103854497 LOC103862054 LOC103839226 LOC103869428 LOC103840931 LOC103838973 LOC103875105 LOC103850570 LOC103838653 LOC103852797 LOC103839624 LOC103839509 LOC103833623 LOC103850296 TRNAW-CCA LOC103829609 LOC103853148 LOC103870372
LOC103866383 LOC103844946 LOC103850569 LOC103863562 LOC103844571 LOC103858593 LOC103832433 LOC103855145 LOC103844422 LOC103853912 LOC103854322 LOC103845051 LOC103834098 LOC103835400 LOC103843914 LOC103849053 LOC103858914 LOC103863794 LOC103847114 LOC103873738 LOC103846052 LOC103847927 LOC103867982 LOC103842510 LOC103855161
LOC103852792 LOC103835813 LOC103854406 LOC103859500 LOC103873578 LOC103838571 LOC103858228 LOC103830135 LOC103829126 LOC103829378 LOC103868011 LOC103873005 LOC103861103 LOC103853981 LOC103848493 LOC103851964 LOC103844224 LOC103847939 LOC103836555 LOC103862987 LOC103849840 LOC103846072 LOC103846281 LOC103869671 LOC103837848
LOC103844091 LOC103874365 LOC103847528 LOC103865255 LOC103862325 LOC103833595 LOC103858817 LOC103847147 LOC103838663 LOC103839779 LOC103860262 LOC103866498 LOC103870062
